Protoporphyrin-IX biosynthesis in Kaistella carnis

Class: Porphyrin-containing compound metabolism. Proteins placed by automatic annotation (unreviewed entries).

Sub-pathway: 5-aminolevulinate from L-glutamyl-tRNA(Glu)
Step 1 of 2: glutamyl-tRNA reductase (EC 1.2.1.70). Genes: hemA (EIB73_10665, A0A3G8XPA1)
  (S)-4-amino-5-oxopentanoate + tRNA(Glu) + NADP(+) = L-glutamyl-tRNA(Glu) + NADPH + H(+) [RHEA:12344]
Step 2 of 2: glutamate-1-semialdehyde 2,1-aminomutase (EC 5.4.3.8). Genes: hemL (EIB73_07005, A0A3G8XHG9)
  (S)-4-amino-5-oxopentanoate = 5-aminolevulinate [RHEA:14265]

Sub-pathway: coproporphyrinogen-III from 5-aminolevulinate
Step 1 of 4: porphobilinogen synthase (EC 4.2.1.24). Genes: hemB (EIB73_13970, A0A3G8XL51)
  2 5-aminolevulinate = porphobilinogen + 2 H2O + H(+) [RHEA:24064]
Step 4 of 4: uroporphyrinogen decarboxylase (EC 4.1.1.37). Genes: hemE (EIB73_10680, A0A3G8XJS9)
  uroporphyrinogen III + 4 H(+) = coproporphyrinogen III + 4 CO2 [RHEA:19865]

Sub-pathway: protoporphyrinogen-IX from coproporphyrinogen-III (AdoMet route)
Step 1 of 1: coproporphyrinogen dehydrogenase (EC 1.3.98.3). Genes: hemN (EIB73_00530, A0A3G8XGD9)
  coproporphyrinogen III + 2 S-adenosyl-L-methionine = protoporphyrinogen IX + 2 5'-deoxyadenosine + 2 L-methionine + 2 CO2 [RHEA:15425]

Sub-pathway: protoporphyrin-IX from protoporphyrinogen-IX
Step 1 of 1. Genes: EIB73_01075 (A0A3G8XT92)
  protoporphyrinogen IX + 3 A = protoporphyrin IX + 3 AH2 [RHEA:62000]
